Calvin cycle in Rhodopseudomonas pseudopalustris

Class: Carbohydrate biosynthesis. Proteins placed by automatic annotation (unreviewed entries).

Member: fructose-bisphosphate aldolase (EC 4.1.2.13). Genes: SAMN05444123_10257 (A0A1H8NDZ6)
  beta-D-fructose 1,6-bisphosphate = D-glyceraldehyde 3-phosphate + dihydroxyacetone phosphate [RHEA:14729]
